# Thiamine-triphosphatase (Thtpa, UniProt Q8JZL3)

Organism: Mus musculus
EC: 3.6.1.28

## Reactions catalysed
Thiamine triphosphate + Water => Thiamine pyrophosphate + Phosphate

## Function
Hydrolase highly specific for thiamine triphosphate (ThTP).